Nucleotide Metabolism in Methylobacterium nodulans ORS 2060
Subsystem of EMBL GEMs Methylobacterium nodulans ORS 2060, a genome-scale metabolic model of Methylobacterium nodulans ORS 2060. It holds 3 reactions and 3 genes.
The model file names no subsystems; reactions are grouped by the subsystem or pathway that their identifiers have in BiGG, VMH, KEGG or MetaCyc, so a group may be only a fragment of its pathway.

1. Adenylate kinase (Inorganic triphosphate) (ADK2), EC 2.7.4.3
   AMP + Inorganic triphosphate ⇌ ADP + Diphosphate  (cytosol)
   Genes: WP_015928607.1

2. CMP deaminase (CMPDAi), EC 3.5.4.12
   CMP + H+ + H2O → Ammonium + UMP  (cytosol)
   Genes: WP_015927290.1

3. CTP synthase  NH3 (CTPS1), EC 6.3.4.2
   ATP + Ammonium + UTP → ADP + CTP + 2 H+ + Phosphate  (cytosol)
   Genes: WP_015932015.1